One subsystem of AGORA2 Cardiobacterium valvarum F0432, a genome-scale metabolic model of Cardiobacterium valvarum F0432, version 2.01: 4 reactions and 1 gene.

1. Chloramphenicol Microbiota nitroreduction
   Chloramphenicol + proton + Nicotinamide adenine dinucleotide phosphate - reduced <-> Water + Nicotinamide adenine dinucleotide phosphate + Nitrosochloramphenicol  (cytosol)
   Genes: 797473.3.2036.peg

2. Clonazepam Microbiota nitroreduction
   Clonazepam + 3 proton + 3 Nicotinamide adenine dinucleotide phosphate - reduced <-> 7-Aminoclonazepam + 2 Water + 3 Nicotinamide adenine dinucleotide phosphate  (cytosol)
   Genes: 797473.3.2036.peg

3. Nitrazepam Microbiota nitroreduction
   3 proton + 3 Nicotinamide adenine dinucleotide phosphate - reduced + Nitrazepam, Benzalin, Neozepam <-> 7-Amino Nitrozepam + 2 Water + 3 Nicotinamide adenine dinucleotide phosphate  (cytosol)
   Genes: 797473.3.2036.peg

4. NAD(P) transhydrogenase, periplasmatic, EC 1.6.1.1
   2 proton [periplasm] + Nicotinamide adenine dinucleotide - reduced [cytosol] + Nicotinamide adenine dinucleotide phosphate [cytosol] -> 2 proton [cytosol] + Nicotinamide adenine dinucleotide [cytosol] + Nicotinamide adenine dinucleotide phosphate - reduced [cytosol]

Subsystem: Drug metabolism